Organism: Mus musculus (translated from human by orthology)
Evidence: text mining, prediction, high-throughput screens or automatic expansion of pathway diagrams; not curated as such by hand

Text-mined or predicted regulation:
- Prdm14 (PR domain zinc finger protein 14) regulates transcription of [this gene product] [PAZAR, DoRothEA confidence D; PMID 20953172]
- Znf263 (Zinc finger protein 263) regulates transcription of [this gene product] [PAZAR, DoRothEA confidence D; PMID 19887448]
- Transcription factors without a cited paper, each regulates transcription of [this gene product]: Cebpa, Ctcf, Egr1, Esr1, Fos, Foxa1, Foxp1, Hnf4a, Tfap2c [PAZAR, DoRothEA confidence D]; Ep300, Mef2a [ENCODE-distal]; Epas1, Relb [ReMap, DoRothEA confidence D]; Stat1 [HOCOMOCO, JASPAR, PAZAR, DoRothEA confidence C]

Target: Cwh43
Identifier: Q91YL7
Protein name: PGAP2-interacting protein